Mureine biosynthesis in Melioribacter roseus P3M-2

Genome GCF_000279145.1 (Other_Bacteria); 11 of 11 orthologous groups present.

- MurA, UDP-N-acetylglucosamine enolpyruvyl transferase (COG0766; EC 2.5.1.7): MROS_RS11735 (WP_014856939.1, 420 aa)
  phosphoenolpyruvate + UDP-N-acetyl-alpha-D-glucosamine = UDP-N-acetyl-3-O-(1-carboxyvinyl)-alpha-D-glucosamine + phosphate
- MurB, UDP-N-acetylmuramate dehydrogenase (COG0812; 1.3.1.98): MROS_RS00115 (WP_014854703.1, 336 aa)
  UDP-N-acetyl-alpha-D-muramate + NADP(+) = UDP-N-acetyl-3-O-(1-carboxyvinyl)-alpha-D-glucosamine + NADPH + H(+)
- MurC, UDP-N-acetylmuramate-alanine ligase (COG0773; EC 6.3.2.8): MROS_RS01640 (WP_014854993.1, 460 aa)
  UDP-N-acetyl-alpha-D-muramate + L-alanine + ATP = UDP-N-acetyl-alpha-D-muramoyl-L-alanine + ADP + phosphate + H(+)
- MurD, UDP-N-acetylmuramoylalanine-D-glutamate ligase (COG0771; EC 6.3.2.9): MROS_RS01655 (WP_014854996.1, 416 aa)
  UDP-N-acetyl-alpha-D-muramoyl-L-alanine + D-glutamate + ATP = UDP-N-acetyl-alpha-D-muramoyl-L-alanyl-D-glutamate + ADP + phosphate + H(+)
- MurE, UDP-N-acetylmuramyl tripeptide synthase (COG0769; EC 6.3.2.13): MROS_RS01670 (WP_014854999.1, 489 aa)
  UDP-N-acetyl-alpha-D-muramoyl-L-alanyl-D-glutamate + meso-2,6-diaminopimelate + ATP = UDP-N-acetyl-alpha-D-muramoyl-L-alanyl-gamma-D-glutamyl-meso-2,6-diaminopimelate + ADP + phosphate + H(+)
- MurF, UDP-N-acetylmuramyl pentapeptide synthase (COG0770; EC 6.3.2.10): MROS_RS01665 (WP_014854998.1, 469 aa)
  UDP-N-acetyl-alpha-D-muramoyl-L-alanyl-gamma-D-glutamyl-L-lysine + D-alanyl-D-alanine + ATP = UDP-N-acetyl-alpha-D-muramoyl-L-alanyl-gamma-D-glutamyl-L-lysyl-D-alanyl-D-alanine + ADP + phosphate + H(+)
- Rfe, UDP-N-acetylmuramyl pentapeptide phosphotransferase/UDP-N-acetylglucosamine-1-phosphate transferase (COG0472; EC 2.7.8.13): MROS_RS01660 (WP_014854997.1, 369 aa)
  UDP-N-acetyl-alpha-D-muramoyl-L-alanyl-gamma-D-glutamyl-L-lysyl-D-alanyl-D-alanine + di-trans,octa-cis-undecaprenyl phosphate = Mur2Ac(oyl-L-Ala-gamma-D-Glu-L-Lys-D-Ala-D-Ala)-di-trans,octa-cis-undecaprenyl diphosphate + UMP
- MurG, UDP-N-acetylglucosamine:LPS N-acetylglucosamine transferase (COG0707; EC 2.4.1.227): MROS_RS01645 (WP_014854994.1, 367 aa)
  Mur2Ac(oyl-L-Ala-gamma-D-Glu-L-Lys-D-Ala-D-Ala)-di-trans,octa-cis-undecaprenyl diphosphate + UDP-N-acetyl-alpha-D-glucosamine = beta-D-GlcNAc-(1->4)-Mur2Ac(oyl-L-Ala-gamma-D-Glu-L-Lys-D-Ala-D-Ala)-di-trans,octa-cis-undecaprenyl diphosphate + UDP + H(+)
- MurI, Glutamate racemase (COG0796; EC 5.1.1.3): MROS_RS07960 (WP_041356442.1, 272 aa)
  L-glutamate = D-glutamate
- DdlA, D-alanine-D-alanine ligase (COG1181; EC 6.3.2.4): MROS_RS07845 (WP_014856193.1, 350 aa), MROS_RS09180 (WP_014856449.1, 334 aa), MROS_RS09440 (WP_014856493.1, 352 aa), MROS_RS09445 (WP_014856494.1, 318 aa)
  2 D-alanine + ATP = D-alanyl-D-alanine + ADP + phosphate + H(+)
- Alr, Alanine racemase (COG0787; EC 5.1.1.1): MROS_RS04810 (WP_014855607.1, 380 aa)
  L-alanine = D-alanine
